Coenzyme metabolism > molybdenum cofactor biosynthesis > molybdopterin biosynthesis > molybdopterin synthase complex > catalytic component CNX6
Setaria italica, MapMan bin assignment (PLAZA 5.0)

Identifier: 7.1.2.2.1
Parent bin: Coenzyme metabolism > molybdenum cofactor biosynthesis > molybdopterin biosynthesis > molybdopterin synthase complex

Genes assigned to this bin (1):
- Seita.1G091100
